Gut microbiome atlas model msp_0177: Tyrosine metabolism
Organism: unclassified Lachnoclostridium (metagenomic species pangenome msp_0177)
10 reactions.
The model file names no subsystems; reactions are grouped by the subsystem or pathway that their identifiers have in BiGG, VMH, KEGG or MetaCyc, so a group may be only a fragment of its pathway.

1. L-Tyrosine carboxy-lyase, EC 4.1.1.25, 4.1.1.28
   H+ + L-Tyrosine → CO2 + Tyramine  (cytosol)

2. rxn01203, EC 4.1.2.-
   2,4-Dihydroxyhept-2-enedioate → Pyruvate + 4-Oxobutanoate  (cytosol)

3. 3-Hydroxy-L-tyrosine carboxy-lyase, EC 4.1.1.25, 4.1.1.28
   H+ + L-Dopa → CO2 + Dopamine  (cytosol)

4. S-Adenosyl-L-methionine:catechol O-methyltransferase, EC 2.1.1.6
   S-Adenosyl-L-methionine + Dopamine → S-Adenosyl-homocysteine + H+ + 3-Methoxytyramine  (cytosol)

5. S-Adenosyl-L-methionine:catechol O-methyltransferase, EC 2.1.1.6
   S-Adenosyl-L-methionine + Homoprotocatechuate ⇌ S-Adenosyl-homocysteine + H+ + Homovanillate  (cytosol)

6. S-Adenosyl-L-methionine:catechol O-methyltransferase, EC 2.1.1.6
   S-Adenosyl-L-methionine + Dihydroxymandelic acid ⇌ S-Adenosyl-homocysteine + H+ + Vanillylmandelic acid  (cytosol)

7. S-Adenosyl-L-methionine:catechol O-methyltransferase, EC 2.1.1.6
   S-Adenosyl-L-methionine + Arterenol → S-Adenosyl-homocysteine + H+ + L-Normetanephrine  (cytosol)

8. S-Adenosyl-L-methionine:catechol O-methyltransferase, EC 2.1.1.6
   S-Adenosyl-L-methionine + L-Adrenaline → S-Adenosyl-homocysteine + H+ + L-Metanephrine  (cytosol)

9. 3,4-Dihydroxyphenylethyleneglycol:NAD+ oxidoreductase, EC 1.1.1.1
   NADH + H+ + 3,4-Dihydroxymandelaldehyde → NAD + 3,4-Dihydroxyphenylethyleneglycol  (cytosol)

10. S-Adenosyl-L-methionine:catechol O-methyltransferase, EC 2.1.1.6
   S-Adenosyl-L-methionine + 3,4-Dihydroxyphenylethyleneglycol → S-Adenosyl-homocysteine + H+ + 3-Methoxy-4-hydroxyphenylethyleneglycol  (cytosol)